Organism: Nippostrongylus brasiliensis. Proteins placed by automatic annotation (unreviewed entries).

Member: 3-hydroxyisobutyrate dehydrogenase (EC 1.1.1.31). Genes: NBR_LOCUS12016 (A0A0N4Y793)
  3-hydroxy-2-methylpropanoate + NAD(+) = 2-methyl-3-oxopropanoate + NADH + H(+) [RHEA:17681]
Member: 3-hydroxyisobutyryl-CoA hydrolase (EC 3.1.2.4). Genes: NBR_LOCUS19735 (A0A0N4YR62), NBR_LOCUS9675 (A0A158QZ70)
  3-hydroxy-2-methylpropanoyl-CoA + H2O = 3-hydroxy-2-methylpropanoate + CoA + H(+) [RHEA:20888]

Pathway: L-valine degradation (amino-acid degradation) in Nippostrongylus brasiliensis.
